Organism: Agromyces badenianii. Proteins placed by automatic annotation (unreviewed entries).

Sub-pathway: iminoaspartate from L-aspartate (oxidase route)
Step 1 of 1: L-aspartate oxidase (EC 1.4.3.16). Genes: nadB (DCE93_04025, A0A2S0WUC1)
  L-aspartate + O2 = iminosuccinate + H2O2 [RHEA:25876]

Sub-pathway: nicotinate D-ribonucleotide from nicotinate
Step 1 of 1: nicotinate phosphoribosyltransferase (EC 6.3.4.21). Genes: DCE93_04475 (A0A2S0WUU7)
  5-phospho-alpha-D-ribose 1-diphosphate + nicotinate + ATP + H2O = nicotinate beta-D-ribonucleotide + ADP + phosphate + diphosphate [RHEA:36163]

Sub-pathway: quinolinate from L-kynurenine
Step 2 of 3: kynureninase (EC 3.7.1.3). Genes: DCE93_13285 (A0A2S0X0B9)
  3-hydroxy-L-kynurenine + H2O = 3-hydroxyanthranilate + L-alanine + H(+) [RHEA:25143]
  L-kynurenine + H2O = anthranilate + L-alanine + H(+) [RHEA:16813]

Sub-pathway: quinolinate from iminoaspartate
Step 1 of 1: quinolinate synthase (EC 2.5.1.72). Genes: nadA (DCE93_04030, A0A2S0WUG1)
  iminosuccinate + dihydroxyacetone phosphate = quinolinate + phosphate + 2 H2O + H(+) [RHEA:25888]

Sub-pathway: nicotinate D-ribonucleotide from quinolinate
Step 1 of 1: nicotinate-nucleotide diphosphorylase (carboxylating) (EC 2.4.2.19). Genes: DCE93_04020 (A0A2S0WUF4)
  nicotinate beta-D-ribonucleotide + CO2 + diphosphate = quinolinate + 5-phospho-alpha-D-ribose 1-diphosphate + 2 H(+) [RHEA:12733]

Sub-pathway: deamido-NAD(+) from nicotinate D-ribonucleotide
Step 1 of 1: nicotinate-nucleotide adenylyltransferase (EC 2.7.7.18). Genes: nadD (DCE93_07740, A0A2S0WW48)
  nicotinate beta-D-ribonucleotide + ATP + H(+) = deamido-NAD(+) + diphosphate [RHEA:22860]

Sub-pathway: NAD(+) from deamido-NAD(+) (ammonia route)
Step 1 of 1: NAD(+) synthase (EC 6.3.1.5). Genes: nadE (DCE93_08650, A0A2S0WWK3)
  deamido-NAD(+) + NH4(+) + ATP = AMP + diphosphate + NAD(+) + H(+) [RHEA:21188]

Pathway: NAD(+) biosynthesis (cofactor biosynthesis) in Agromyces badenianii.
